KBase model GCF_000009725.1: Exchange and demand reactions
Organism: Synechocystis sp. PCC 6803
68 reactions.

Boundary reactions, extracellular space, leaves the system: Arsenate; Gly-Gln; CO2; Gly-Tyr; Gly-Phe; Amylotriose; ala-L-asp-L; Gly-Cys; Gly-Leu; ala-L-glu-L; L-Lysine; D-Methionine; L-Isoleucine; D-Mannose; Hg2+; gly-glu-L; met-L-ala-L; L-Valine; Maltose; gly-asn-L; L-methionine R-oxide; Ala-His; Gly-Met; L-Leucine; Cys-Gly; Spermidine; H2S2O3; ala-L-Thr-L; Maltohexaose; 4-Hydroxy-benzylalcohol; L-Glutamine; Fe(III)dicitrate; Ala-Gln; Cd2+; Arsenite; gly-pro-L; L-alanylglycine; Ala-Leu; BIOT; L-Methionine S-oxide; L-Glutamate; L-Histidine; gly-asp-L; Putrescine; Pb; L-Arabinose; Citrate; L-Methionine.
Boundary reactions, extracellular space, both ways: Fe2+; Co2+; Zn2+; Mg; Cl-; Mn2+; fe3; D-Glucose; NH3; Na+; Phosphate; Ca2+; K+; O2; H+; H2O; Cu2+; Sulfate.
Boundary reactions, cytosol, leaves the system: glycogen(n-1); Biomass.